MapMan bin: Lipid metabolism > glycerolipid biosynthesis > phosphatidylcholine > choline homeostasis > choline kinase
Species: Oryza sativa Kitaake
Database: MapMan bin assignment (PLAZA 5.0)
Identifier: 5.2.5.5.2
Parent bin: Lipid metabolism > glycerolipid biosynthesis > phosphatidylcholine > choline homeostasis

Genes assigned to this bin (3):
- OsKitaake01g059600
- OsKitaake01g303600
- OsKitaake05g240000
